7-cyano-7-deazaguanine biosynthesis in Pseudarthrobacter sulfonivorans

Class: Purine metabolism. Proteins placed by automatic annotation (unreviewed entries).

Member: 6-carboxytetrahydropterin synthase (EC 4.1.2.50). Genes: AU252_06895 (A0A0U3GP17)
  7,8-dihydroneopterin 3'-triphosphate + H2O = 6-carboxy-5,6,7,8-tetrahydropterin + triphosphate + acetaldehyde + 2 H(+) [RHEA:27966]
